Organism: Glycine max. PlantSEED functional roles with their genes and reactions; genes were assigned by protein similarity to curated Arabidopsis enzymes.

Fructose-bisphosphate aldolase class I (EC 4.1.2.13)
  genes: Glyma.11G111400.1, Glyma.04G008300.1, Glyma.12G037400.1, Glyma.11G111100.1, Glyma.20G122500.1, Glyma.10G268500.1, Glyma.12G153000.1, Glyma.02G303000.1, Glyma.14G010900.1, Glyma.13G151800.1, Glyma.02G222400.1, Glyma.10G066700.1, Glyma.03G191500.1, Glyma.14G189400.1
  beta-D-Fructose 1,6-bisphosphate <=> Glycerone-phosphate + Glyceraldehyde3-phosphate
  Sedoheptulose 1,7-bisphosphate <=> Glycerone-phosphate + D-Erythrose4-phosphate
Triosephosphate isomerase (EC 5.3.1.1)
  genes: Glyma.13G146200.1, Glyma.19G186000.1, Glyma.10G059500.1, Glyma.03G185800.1, Glyma.15G038100.1, Glyma.13G336200.1
  Glyceraldehyde3-phosphate <=> Glycerone-phosphate
Sedoheptulose-1,7-bisphosphatase (EC 3.1.3.37)
  genes: Glyma.18G030400.1, Glyma.11G226900.1
  H2O + Sedoheptulose 1,7-bisphosphate => Phosphate + Sedoheptulose7-phosphate
Transketolase (EC 2.2.1.1)
  genes: Glyma.03G027500.1, Glyma.20G243500.1, Glyma.10G293500.1
  Glyceraldehyde3-phosphate + beta-D-Fructose 6-phosphate <=> D-Xylulose5-phosphate + D-Erythrose4-phosphate
  Glyceraldehyde3-phosphate + Sedoheptulose7-phosphate <=> ribose-5-phosphate + D-Xylulose5-phosphate
Ribose 5-phosphate isomerase A (EC 5.3.1.6)
  genes: Glyma.10G265400.1, Glyma.20G125200.1, Glyma.19G243800.1, Glyma.03G246300.1
  ribose-5-phosphate <=> D-Ribulose5-phosphate
Phosphoribulokinase (EC 2.7.1.19)
  genes: Glyma.01G010200.1, Glyma.09G210900.1
  ATP + D-Ribulose5-phosphate <=> ADP + H+ + D-Ribulose 1,5-bisphosphate
Protein CP12, regulation of Calvin cycle via association/dissociation of PRK/CP12/GAPDH complex
  genes: Glyma.10G012900.1, Glyma.02G012500.1, Glyma.03G219400.1, Glyma.19G216300.1
  NADP + Phosphate + Glyceraldehyde3-phosphate <=> NADPH + H+ + 1,3-Bisphospho-D-glycerate
  ATP + D-Ribulose5-phosphate <=> ADP + H+ + D-Ribulose 1,5-bisphosphate
Ribulose bisphosphate carboxylase large chain (EC 4.1.1.39)
  genes: Glyma.12G061600.1
  O2 + D-Ribulose 1,5-bisphosphate => 2 H+ + 3-Phosphoglycerate + 2-Phosphoglycolate
  H2O + CO2 + D-Ribulose 1,5-bisphosphate <=> 2 H+ + 2 3-Phosphoglycerate
Ribulose bisphosphate carboxylase small chain (EC 4.1.1.39)
  genes: Glyma.19G046900.1, Glyma.14G089500.1, Glyma.19G046800.1, Glyma.13G097100.1, Glyma.13G046200.1, Glyma.19G046600.1, Glyma.18G296900.1, Glyma.19G047000.1, Glyma.18G182300.1, Glyma.08G365300.1
  O2 + D-Ribulose 1,5-bisphosphate => 2 H+ + 3-Phosphoglycerate + 2-Phosphoglycolate
  H2O + CO2 + D-Ribulose 1,5-bisphosphate <=> 2 H+ + 2 3-Phosphoglycerate
Phosphoglycerate kinase (EC 2.7.2.3)
  genes: Glyma.15G261900.1, Glyma.08G165500.1, Glyma.15G262100.1, Glyma.08G165400.1
  ATP + 3-Phosphoglycerate <=> ADP + 1,3-Bisphospho-D-glycerate
NADPH-dependent glyceraldehyde-3-phosphate dehydrogenase (EC 1.2.1.13)
  genes: Glyma.19G106800.1, Glyma.16G044900.1, Glyma.04G015900.1, Glyma.06G015900.1
  NADP + Phosphate + Glyceraldehyde3-phosphate <=> NADPH + H+ + 1,3-Bisphospho-D-glycerate
Fructose-1,6-bisphosphatase, type I (EC 3.1.3.11)
  genes: Glyma.16G168000.1, Glyma.08G182300.1, Glyma.20G166400.1, Glyma.10G225400.1, Glyma.18G193600.1, Glyma.07G142700.1, Glyma.08G067500.1, Glyma.07G182300.1
  H2O + beta-D-Fructose 1,6-bisphosphate <=> Phosphate + beta-D-Fructose 6-phosphate
Ribulose-phosphate 3-epimerase (EC 5.1.3.1)
  genes: Glyma.19G088400.1, Glyma.16G059000.1, Glyma.17G101700.1, Glyma.05G025300.1
  D-Ribulose5-phosphate <=> D-Xylulose5-phosphate

PlantSEED subsystem: Calvin-Benson-Bassham cycle.
Class: Central Carbon
MetaCyc pathways covered: Calvin-Benson-Bassham cycle